# Coenzyme metabolism > lipoic acid biosynthesis > lipoate synthase

Organism: Glycine max
Source: MapMan bin assignment (MapMan store resource 533)

Genes assigned to this bin (2):
- LOC100775835 (lipoyl synthase 2, mitochondrial)
- LOC100789911 (lipoyl synthase 2, mitochondrial)

Identifier: 7.15.1
Parent bin: Coenzyme metabolism > lipoic acid biosynthesis
